L-valine degradation in Sphingorhabdus pulchriflava

Class: Amino-acid degradation. Proteins placed by automatic annotation (unreviewed entries).

Member: 3-hydroxyisobutyrate dehydrogenase (EC 1.1.1.31). Genes: mmsB (DXH95_10430, A0A371BK35)
  3-hydroxy-2-methylpropanoate + NAD(+) = 2-methyl-3-oxopropanoate + NADH + H(+) [RHEA:17681]
